Biosynthesis of E-series 18(S)-resolvins

Organism: Plasmodium falciparum
Source: Reactome R-PFA-9018896; GO: long-chain fatty acid biosynthetic process (GO:0042759)

Inferred computationally, by protein orthology, from the curated human pathway; names of forms and residue numbers follow that pathway's proteins.

Parent pathway: Biosynthesis of EPA-derived SPMs

PMID: 16112645, 21766791, 28900017, 28694914, 28573063

Steps:

Step 1: GPX4-2 reduces 18(S)-HpEPE to 18(S)-HEPE
Equation: 2 GSH + 18(S)-HpEPE -> GSSG + 18(S)-HEPE + H2O
Location: cytosol
Enzyme or catalyst: GPX4-2 (TPx(Gl)), phospholipid-hydroperoxide glutathione peroxidase activity (EC 1.11.1.12)
Where:
  GSH = glutathionate(1-)
  18(S)-HpEPE = (18S)-hydroperoxyicosapentaenoic acid
  GSSG = glutathione disulfide(2-)
PMID: 24170573, 8605014, 23201771

Members (1): TPx(Gl)